# Lipid metabolism > fatty acid synthesis > fatty acid desaturation and elongation > fatty acid elongation > very long chain fatty acid elongation > CER2-type protein

Organism: Arabidopsis thaliana
Source: MapMan bin assignment (Mercator4 X4, Ensembl Plants 39)

Genes assigned to this bin (3):
- AT3G23840 (HXXXD-type acyl-transferase family protein)
- AT4G13840 (HXXXD-type acyl-transferase family protein)
- CER2 (HXXXD-type acyl-transferase family protein)

Identifier: 5.1.9.4.2.1
Parent bin: Lipid metabolism > fatty acid synthesis > fatty acid desaturation and elongation > fatty acid elongation > very long chain fatty acid elongation
